# RNA biosynthesis > DNA-dependent RNA polymerase complexes > RNA polymerase IV complex > subunit NRPD5

Organism: Solanum lycopersicum
Source: MapMan bin assignment (MapMan store resource 539)

Genes assigned to this bin (2):
- Solyc03g025570
- LOC101249921 (DNA-directed RNA polymerases II and IV subunit 5A)

Identifier: 15.1.4.5
Parent bin: RNA biosynthesis > DNA-dependent RNA polymerase complexes > RNA polymerase IV complex
